Organism: Spongiactinospora gelatinilytica. Proteins placed by automatic annotation (unreviewed entries).

Member: glucosamine-1-phosphate N-acetyltransferase (EC 2.3.1.157); UDP-N-acetylglucosamine diphosphorylase (EC 2.7.7.23). Genes: glmU (C1I98_21130, A0A2W2FVK9)
  alpha-D-glucosamine 1-phosphate + acetyl-CoA = N-acetyl-alpha-D-glucosamine 1-phosphate + CoA + H(+) [RHEA:13725]
  N-acetyl-alpha-D-glucosamine 1-phosphate + UTP + H(+) = UDP-N-acetyl-alpha-D-glucosamine + diphosphate [RHEA:13509]

Pathway: LPS lipid A biosynthesis (bacterial outer membrane biogenesis) in Spongiactinospora gelatinilytica.
